# Protein homeostasis > ubiquitin-proteasome system > N-degron pathways > Arg/N-degron pathway > N-terminal modification

Organism: Physcomitrium patens
Source: MapMan bin assignment (PLAZA 5.0)

Protein homeostasis > ubiquitin-proteasome system > N-degron pathways > Arg/N-degron pathway > N-terminal modification > cysteine oxidase (PCO) (4):
LOC112278233 LOC112283761 LOC112293966 Pp3c16_8663

Protein homeostasis > ubiquitin-proteasome system > N-degron pathways > Arg/N-degron pathway > N-terminal modification > arginyl-tRNA-protein transferase (ATE) (1):
- LOC112280162 (arginyl-tRNA--protein transferase 2)

Protein homeostasis > ubiquitin-proteasome system > N-degron pathways > Arg/N-degron pathway > N-terminal modification > Nt-glutamine amidase (NTAQ) (1):
LOC112285731

Identifier: 19.2.1.2.1
Parent bin: Protein homeostasis > ubiquitin-proteasome system > N-degron pathways > Arg/N-degron pathway
Child terms with annotated genes: Protein homeostasis > ubiquitin-proteasome system > N-degron pathways > Arg/N-degron pathway > N-terminal modification > cysteine oxidase (PCO) (4); Protein homeostasis > ubiquitin-proteasome system > N-degron pathways > Arg/N-degron pathway > N-terminal modification > arginyl-tRNA-protein transferase (ATE) (1); Protein homeostasis > ubiquitin-proteasome system > N-degron pathways > Arg/N-degron pathway > N-terminal modification > Nt-glutamine amidase (NTAQ) (1)
